Protein homeostasis > ubiquitin-proteasome system > 26S proteasome > 20S core particle > beta-type components > component beta type-4
Musa acuminata, MapMan bin assignment (PLAZA 5.0)

Identifier: 19.2.5.1.2.4
Parent bin: Protein homeostasis > ubiquitin-proteasome system > 26S proteasome > 20S core particle > beta-type components

Genes assigned to this bin (2):
- Ma08_g20580
- Ma10_g09620
